Pathway: Inositol phosphate metabolism - Proteus columbae
KEGG pathway pcol00562
Organism: Proteus columbae (Prokaryotes > Bacteria > Enterobacteria > Proteus)
The steps and any description are KEGG's general ones. This genome's genes are matched to them by orthology.
Only part of this genome's gene assignments is listed here.
Class: Metabolism > Carbohydrate metabolism

Reactions
  1D-myo-Inositol 3-phosphate => myo-Inositol. 1D-myo-Inositol 3-phosphate + H2O <=> myo-Inositol + Orthophosphate (R01187, EC 3.1.3.25). Catalysed by myo-inositol-1(or 4)-monophosphatase: suhB (F1325_12975).
  Inositol 1-phosphate => myo-Inositol. Inositol 1-phosphate + H2O <=> myo-Inositol + Orthophosphate (R01185, EC 3.1.3.25). Catalysed by myo-inositol-1(or 4)-monophosphatase: suhB.
  Glycerone phosphate => D-Glyceraldehyde 3-phosphate. D-Glyceraldehyde 3-phosphate <=> Glycerone phosphate (R01015, EC 5.3.1.1). Catalysed by triosephosphate isomerase (TIM): tpiA (F1325_00355).
  myo-Inositol 4-phosphate => myo-Inositol. myo-Inositol 4-phosphate + H2O <=> myo-Inositol + Orthophosphate (R01186, EC 3.1.3.25). Catalysed by myo-inositol-1(or 4)-monophosphatase: suhB.
